A KEGG organism pathway
Organism: Pseudaeromonas aegiceratis (Prokaryotes > Bacteria > other Gammaproteobacteria > Pseudaeromonas)
Projected from a reference pathway through KEGG orthologs, so not all of it need apply to this organism.

Reaction sequence 1:
1. D-Fructose 6-phosphate + D-Glyceraldehyde 3-phosphate <=> D-Erythrose 4-phosphate + D-Xylulose 5-phosphate (R01067, EC 2.2.1.1). Catalysed by transketolase: tkt (ABHF91_04820), tkt (ABHF91_05130).
2. D-Erythrose 4-phosphate + D-Fructose 6-phosphate <=> Sedoheptulose 7-phosphate + D-Glyceraldehyde 3-phosphate. Sedoheptulose 7-phosphate + D-Glyceraldehyde 3-phosphate <=> D-Erythrose 4-phosphate + D-Fructose 6-phosphate (R08575, EC 2.2.1.2). Catalysed by transaldolase: tal (ABHF91_04825), tal (ABHF91_05030).
3. Sedoheptulose 7-phosphate + D-Glyceraldehyde 3-phosphate <=> D-Ribose 5-phosphate + D-Xylulose 5-phosphate (R01641, EC 2.2.1.1). Catalysed by transketolase: tkt.
4. D-Xylulose 5-phosphate <=> D-Ribulose 5-phosphate. D-Ribulose 5-phosphate <=> D-Xylulose 5-phosphate (R01529, EC 5.1.3.1). Catalysed by ribulose-phosphate 3-epimerase: rpe (ABHF91_03310).
5. D-Ribulose 5-phosphate <=> D-Ribose 5-phosphate. D-Ribose 5-phosphate <=> D-Ribulose 5-phosphate (R01056, EC 5.3.1.6). Catalysed by ribose 5-phosphate isomerase A: rpiA (ABHF91_11440); ribose 5-phosphate isomerase B: ABHF91_16935.

Reaction sequence 2 (genes listed for only part of it):
1. beta-D-Glucose 6-phosphate => D-Glucono-1,5-lactone 6-phosphate. Reaction R02736 or R10907. No gene is listed for this step.
2. D-Glucono-1,5-lactone 6-phosphate => 6-Phospho-D-gluconate. Reaction R02035. No gene is listed for this step.
3. 6-Phospho-D-gluconate => D-Ribulose 5-phosphate. Reaction R01528 or R10221. No gene is listed for this step.
4. D-Ribulose 5-phosphate <=> D-Xylulose 5-phosphate. Reaction R01529 (rpe), as in step 4 of reaction sequence 1.
5. From the product of step 3: D-Ribulose 5-phosphate <=> D-Ribose 5-phosphate. Reaction R01056 (rpiA, ABHF91_16935), as in step 5 of reaction sequence 1.
6. D-Ribose 5-phosphate + D-Xylulose 5-phosphate <=> Sedoheptulose 7-phosphate + D-Glyceraldehyde 3-phosphate. Reaction R01641 (tkt), as in step 3 of reaction sequence 1.
7. Sedoheptulose 7-phosphate + D-Glyceraldehyde 3-phosphate <=> D-Erythrose 4-phosphate + D-Fructose 6-phosphate. Reaction R08575 (tal), as in step 2 of reaction sequence 1.
8. D-Erythrose 4-phosphate + D-Xylulose 5-phosphate <=> D-Fructose 6-phosphate + D-Glyceraldehyde 3-phosphate. Reaction R01067 (tkt), as in step 1 of reaction sequence 1.
9. D-Fructose 6-phosphate <=> alpha-D-Glucose 6-phosphate. alpha-D-Glucose 6-phosphate <=> D-Fructose 6-phosphate (R13199, EC 5.3.1.9). Catalysed by glucose-6-phosphate isomerase: pgi (ABHF91_00395).
10. alpha-D-Glucose 6-phosphate <=> beta-D-Glucose 6-phosphate (R02739, EC 5.3.1.9). Catalysed by glucose-6-phosphate isomerase: pgi.

Reaction sequence 3 (genes listed for only part of it):
1. D-Ribulose 5-phosphate + Formaldehyde <=> D-arabino-Hex-3-ulose 6-phosphate. Reaction R05338. No gene is listed for this step.
2. D-arabino-Hex-3-ulose 6-phosphate <=> D-Fructose 6-phosphate. Reaction R05339. No gene is listed for this step.
3. D-Fructose 6-phosphate => D-Fructose 1,6-bisphosphate. ATP + D-Fructose 6-phosphate <=> ADP + D-Fructose 1,6-bisphosphate (R00756, EC 2.7.1.11). Catalysed by 6-phosphofructokinase 1: pfkA (ABHF91_07190).
4. D-Fructose 1,6-bisphosphate <=> D-Glyceraldehyde 3-phosphate. D-Fructose 1,6-bisphosphate <=> Glycerone phosphate + D-Glyceraldehyde 3-phosphate (R01068, EC 4.1.2.13). Catalysed by fructose-bisphosphate aldolase, class II: fbaA (ABHF91_05145).

Further reactions:
* 2-Dehydro-3-deoxy-6-phospho-D-gluconate <=> D-Glyceraldehyde 3-phosphate + Pyruvate (R05605, EC 4.1.2.14). Catalysed by 2-dehydro-3-deoxyphosphogluconate aldolase / (4S)-4-hydroxy-2-oxoglutarate aldolase: ABHF91_06915.
* D-Ribose 5-phosphate <=> 5-Phospho-alpha-D-ribose 1-diphosphate. ATP + D-Ribose 5-phosphate <=> AMP + 5-Phospho-alpha-D-ribose 1-diphosphate (R01049, EC 2.7.6.1). Catalysed by ribose-phosphate pyrophosphokinase: ABHF91_12530.
* D-Fructose 1,6-bisphosphate => D-Fructose 6-phosphate. D-Fructose 1,6-bisphosphate + H2O <=> D-Fructose 6-phosphate + Orthophosphate (R00762, EC 3.1.3.11). Catalysed by fructose-1,6-bisphosphatase II: glpX (ABHF91_02180); fructose-1,6-bisphosphatase I: fbp (ABHF91_06060).
* alpha-D-Glucose 6-phosphate <=> beta-D-Fructose 6-phosphate (R02740, EC 5.3.1.9). Catalysed by glucose-6-phosphate isomerase: pgi.
* alpha-D-Ribose 1-phosphate <=> D-Ribose 5-phosphate (R01057, EC 5.4.2.2, 5.4.2.7). Catalysed by phosphoglucomutase: pgm (ABHF91_06230); phosphopentomutase: ABHF91_03095.
* 2-Deoxy-D-ribose 1-phosphate <=> 2-Deoxy-D-ribose 5-phosphate (R02749, EC 5.4.2.7). Catalysed by phosphopentomutase: ABHF91_03095.
* 2-Deoxy-D-ribose 5-phosphate <=> D-Glyceraldehyde 3-phosphate. 2-Deoxy-D-ribose 5-phosphate <=> D-Glyceraldehyde 3-phosphate + Acetaldehyde (R01066, EC 4.1.2.4). Catalysed by deoxyribose-phosphate aldolase: deoC (ABHF91_03085).

Name of this pathway: Pentose phosphate pathway - Pseudaeromonas aegiceratis
KEGG pathway pagi00030
Class: Metabolism > Carbohydrate metabolism

The pentose phosphate pathway is a process of glucose turnover that produces NADPH as reducing equivalents and pentoses as essential parts of nucleotides. There are two different phases in the pathway. One is irreversible oxidative phase in which glucose-6P is converted to ribulose-5P by oxidative decarboxylation, and NADPH is generated. The other is reversible non-oxidative phase in which phosphorylated sugars are interconverted to generate xylulose-5P, ribulose-5P, and ribose-5P. Phosphoribosyl pyrophosphate (PRPP) formed from ribose-5P is an activated compound used in the biosynthesis of histidine and purine/pyrimidine nucleotides. This pathway map also shows the Entner-Doudoroff pathway where 6-P-gluconate is dehydrated and then cleaved into pyruvate and glyceraldehyde-3P.

Modules complete in this genome:
* PRPP biosynthesis, ribose-5P => PRPP (M00005)
* Pentose phosphate pathway, non-oxidative phase, fructose-6P => ribose-5P (M00007)
